A KEGG organism pathway
Organism: Clostridium neonatale (Prokaryotes > Bacteria > Clostridia > Clostridium)
Derived from the reference map by orthology, which does not show that the pathway is active here.

Reactions
L-Tyrosine <=> 3-(4-Hydroxyphenyl)pyruvate. L-Tyrosine + 2-Oxoglutarate <=> 3-(4-Hydroxyphenyl)pyruvate + L-Glutamate (R00734, EC 2.6.1.1, 2.6.1.9). Catalysed by aspartate aminotransferase: asp (CNEO_3892); histidinol-phosphate aminotransferase: hisC (CNEO_1793), CNEO_2320; aspartate aminotransferase: CNEO_4397.
Prephenate => 3-(4-Hydroxyphenyl)pyruvate. Prephenate + NAD+ <=> 3-(4-Hydroxyphenyl)pyruvate + CO2 + NADH + H+ (R01728, EC 1.3.1.12). Catalysed by prephenate dehydrogenase: tyrC (CNEO_4090).

Name of this pathway: Novobiocin biosynthesis - Clostridium neonatale
KEGG pathway cnn00401
Class: Metabolism > Biosynthesis of other secondary metabolites
